Vesicle trafficking > multi-pathway trafficking regulation > target membrane fusion > regulation > tethering factor (TNO1)
Manihot esculenta, MapMan bin assignment (MapMan store resource 540)

Identifier: 22.5.3.2.2
Parent bin: Vesicle trafficking > multi-pathway trafficking regulation > target membrane fusion > regulation

Genes assigned to this bin (1):
- LOC110628342 (nucleoprotein TPR)
